Biotin metabolism in Candidatus Campylobacter infans
Subsystem of 2561898.4 (emmamglass/ProbioticsAndWomensHealth), a genome-scale metabolic model of Candidatus Campylobacter infans. It holds 7 reactions and 7 genes.
The model file names no subsystems; reactions are grouped by the subsystem or pathway that their identifiers have in BiGG, VMH, KEGG or MetaCyc, so a group may be only a fragment of its pathway.
Gene identifiers with a prefix, such as camz:CVIC12175_0339, appear to be sequence matches in KEGG and can belong to other species.

- BIOT + ATP => Biotinyl-5-AMP + PPi in the cytosol. Biotin:CoA ligase (AMP-forming) (EC 6.2.1.11, 6.3.4.10, 6.3.4.11), encoded by camz:CVIC12175_0339.
- Apo-[carboxylase] + Biotinyl-5-AMP <=> AMP + 2 H+ + Holo-[carboxylase] in the cytosol. Biotinyl-5'-AMP:apo-[carboxylase] ligase (AMP-forming) (EC 6.3.4.10, 6.3.4.11, 6.3.4.15), encoded by camz:CVIC12175_0339.
- Pimeloyl-CoA + L-Alanine + H+ <=> 8-Amino-7-oxononanoate + CoA + CO2 in the cytosol. 6-Carboxyhexanoyl-Coa:L-Alanine C-Carboxyhexanoyltransferase (Decarboxylating) (EC 2.3.1.47), encoded by caj:CIG1485E_0496.
- 8-Amino-7-oxononanoate + S-Adenosyl-L-methionine <=> 7-8-Diaminononanoate + S-Adenosyl-4-methylthio-2-oxobutanoate in the cytosol. 7,8-diaminonanoate transaminase (EC 2.6.1.62), encoded by chyo:CHH_1187.
- ATP + CO2 + 7-8-Diaminononanoate => Dethiobiotin + ADP + Phosphate + 3 H+ in the cytosol. 7,8-Diaminononanoate:carbon-dioxide cyclo-ligase (EC 6.3.3.3), encoded by caj:CIG1485E_0493.
- S-Adenosyl-L-methionine + Malonyl-CoA <=> Malonyl-CoA methyl ester + S-Adenosyl-homocysteine in the cytosol. S-Adenosyl-L-Methionine:Malonyl-Coa O-Methyltransferase (EC 2.1.1.197), encoded by bmd:BMD_3695 or cfv:CFVI03293_0084.
- O-[S-(6-methoxycarbonylhexanoyl)pantetheine-4'-phosphoryl]-L-serine(1-) residue + H2O <=> 7-Hydroxy-7-oxoheptanoyl-[acyl-carrier protein] + Methanol in the cytosol. Pimelyl-[Acyl-Carrier Protein] Methyl Ester Hydrolase (EC 3.1.1.85), encoded by caj:CIG1485E_0495.

Genes: camz:CVIC12175_0339, chyo:CHH_1187, caj:CIG1485E_0496, bmd:BMD_3695, cfv:CFVI03293_0084, caj:CIG1485E_0495, caj:CIG1485E_0493